# D-Amino acid metabolism - Roseateles amylovorans
KEGG pathway roi00470
Organism: Roseateles amylovorans (Prokaryotes > Bacteria > Betaproteobacteria > Roseateles)
Derived from the reference map by orthology, which does not show that the pathway is active here.
Only part of this genome's gene assignments is listed here.
Class: Metabolism > Metabolism of other amino acids

Reactions
  Hydroxyproline <=> cis-4-Hydroxy-D-proline (R03296, EC 5.1.1.8). Catalysed by 4-hydroxyproline epimerase: N4261_03255.
  D-Ornithine <=> 5-Amino-2-oxopentanoic acid. D-Ornithine + 2-Oxo acid <=> 5-Amino-2-oxopentanoic acid + D-Amino acid (R02459, EC 2.6.1.21). Catalysed by D-alanine transaminase: N4261_23785.
  D-Arginine <=> 5-Guanidino-2-oxopentanoate. D-Arginine + 2-Oxo acid <=> 5-Guanidino-2-oxopentanoate + D-Amino acid (R02924, EC 2.6.1.21). Catalysed by D-alanine transaminase: N4261_23785.
  L-Alanine <=> D-Alanine (R00401, EC 5.1.1.1). Catalysed by alanine racemase: alr (N4261_01585).
  D-Alanine <=> Pyruvate. D-Alanine + 2-Oxoglutarate <=> Pyruvate + D-Glutamate (R01148, EC 2.6.1.21). Catalysed by D-alanine transaminase: N4261_23785.
  D-Alanine => D-Alanyl-D-alanine. ATP + 2 D-Alanine <=> ADP + Orthophosphate + D-Alanyl-D-alanine (R01150, EC 6.3.2.4). Catalysed by D-alanine-D-alanine ligase: N4261_20195.
  D-Alanine <=> Pyruvate. D-Amino acid + Pyruvate <=> 2-Oxo acid + D-Alanine (R01344, EC 2.6.1.21). Catalysed by D-alanine transaminase: N4261_23785.
  L-Glutamate <=> D-Glutamate (R00260, EC 5.1.1.3). Catalysed by glutamate racemase: murI (N4261_19015).
  D-Phenylalanine => Phenylpyruvate. D-Phenylalanine + H2O + Quinone <=> Phenylpyruvate + Ammonia + Hydroquinone (R01374, EC 1.4.5.1). Catalysed by D-amino-acid dehydrogenase: N4261_01335, N4261_01640.
  D-Phenylalanine <=> Phenylpyruvate. D-Phenylalanine + 2-Oxoglutarate <=> Phenylpyruvate + D-Glutamate (R01582, EC 2.6.1.21). Catalysed by D-alanine transaminase: N4261_23785.
  LL-2,6-Diaminoheptanedioate <=> meso-2,6-Diaminoheptanedioate (R02735, EC 5.1.1.7). Catalysed by diaminopimelate epimerase: dapF (N4261_03620).
  meso-2,6-Diaminoheptanedioate => L-Lysine. meso-2,6-Diaminoheptanedioate <=> L-Lysine + CO2 (R00451, EC 4.1.1.20). Catalysed by diaminopimelate decarboxylase: lysA (N4261_07120), N4261_09860.
  D-Lysine => 6-Amino-2-oxohexanoate. D-Lysine + 2-Oxo acid <=> 6-Amino-2-oxohexanoate + D-Amino acid (R02851, EC 2.6.1.21). Catalysed by D-alanine transaminase: N4261_23785.
